# Protein biosynthesis > organelle machinery > translation initiation > initiation factor (IF-3)

Organism: Spirodela polyrhiza
Source: MapMan bin assignment (MapMan store resource 545)

Genes assigned to this bin (2):
- spipo1g0069800
- spipo10g0013700

Identifier: 17.6.3.4
Parent bin: Protein biosynthesis > organelle machinery > translation initiation
